Organism: Brassica napus
Source: MapMan bin assignment (PLAZA 5.0)

U1 small nuclear ribonucleoprotein particle (41):
A01p29150, A02p04200, A02p25120, A03p08370, A03p16200, A03p30600, A05p00350, A05p29280, A05p29900, A06p45960, A07p17190, A08p00930, A08p37110, A09p02440, A09p08120, A09p09800, A10p02540, A10p07170, A10p09140, A10p21960, C01p36930, C02p09080, C03p09760, C03p19080, C03p37160,
C03p92280, C04p00270, C04p26690, C05p02340, C05p44790, C05p45140, C05p51270, C06p01090, C07p25050, C07p29630, C08p00900, C09p02540, C09p09180, C09p11600, C09p40690, C09p59710

Small nuclear ribonucleoprotein particle (86):
A06p10690, C02p02610, C07p33290, A09p08590, A09p20010, C03p76800, C05p12600, A01p02210, A08p34360, A08p15050, C03p06320, A10p05730, C03p19100, C04p41370, A01p12950, C03p12180, C03p02940, A06p06430, A03p31590, A09p11940, A06p30960, C09p21120, C02p43180, C05p29480, A10p18680,
A07p09140, C09p54620, A09p17110, A03p16700, C05p05250, C05p27010, A08p22350, C09p09710, C07p15100, C07p14090, C09p14060, A03p16220, C09p14080, C05p07830, A08p26140, A09p35980, A06p35810, BNapus_Darmor_BZH_scaffold_38p00890, A05p15200, A03p05430, A03p33380, A08p31890, A02p33050, C07p17640, C02p50820,
A09p67600, A04p22710, C03p83140, C03p19660, C01p15590, A08p24410, A03p02600, A10p25610, A01p29650, C04p20250, A06p07840, A06p43560, A07p11680, C04p58850, A09p06320, C04p17070, C09p25390, A09p17070, A09p65320, A09p17080, C03p74410, C01p02410, C08p13170, C07p04290, C01p37460,
A03p10590, C09p21260, A07p02180, A05p13300, A01p34180, C03p62000, A04p07690, C08p16810, A09p11960, C03p79960, C08p49270

U4/U6 small nuclear ribonucleoprotein particle (31):
A01p13740, A01p29130, A02p25470, A03p03670, A03p09880, A03p29820, A04p31660, A05p02320, A06p11270, A08p25940, A09p26750, A09p38030, A09p69230, A10p28490, C01p16650, C01p36870, C02p03440, C02p22960, C02p40530, C03p04160, C03p11440, C03p36080, C03p74710, C04p02760, C04p69090,
C05p13400, C05p26730, C05p51290, C09p33880, C09p56040, C09p68770

U5 small nuclear ribonucleoprotein particle (25):
C06p26380, C04p60540, A03p30430, A08p36080, C05p39600, C04p04730, A05p03980, C01p13930, A04p23900, C03p86560, C04p08780, A05p07330, A10p28390, C03p36760, C08p02430, A09p02770, C09p68650, A07p24790, A08p17560, C09p02840, A01p11740, A03p03730, A06p43370, C08p51330, C03p04210

U4/U6 U5 small nuclear ribonucleoprotein particle (15):
A01p13710, A02p08550, A03p53480, A06p15880, A08p25940, A09p38030, A09p69230, A10p14850, C01p16620, C02p14290, C03p74710, C05p26730, C05p61480, C07p51810, C09p49270

MapMan bin: RNA processing > pre-mRNA splicing > U2-type-intron-specific major spliceosome
Identifier: 16.2.1
Parent bin: RNA processing > pre-mRNA splicing
Child terms with annotated genes: RNA processing > pre-mRNA splicing > U2-type-intron-specific major spliceosome > U1 small nuclear ribonucleoprotein particle (snRNP) (41); RNA processing > pre-mRNA splicing > U2-type-intron-specific major spliceosome > U2 small nuclear ribonucleoprotein particle (snRNP) (86); RNA processing > pre-mRNA splicing > U2-type-intron-specific major spliceosome > U4/U6 small nuclear ribonucleoprotein particle (snRNP) (31); RNA processing > pre-mRNA splicing > U2-type-intron-specific major spliceosome > U5 small nuclear ribonucleoprotein particle (snRNP) (25); RNA processing > pre-mRNA splicing > U2-type-intron-specific major spliceosome > U4/U6 U5 small nuclear ribonucleoprotein particle (snRNP) (15)
